# Cellular respiration > oxidative phosphorylation > ATP synthase complex > assembly > chaperone (ATP10)

Organism: Olea europaea
Source: MapMan bin assignment (PLAZA 5.0)

Genes assigned to this bin (1):
- Oeu026987.1

Identifier: 2.4.6.3.1
Parent bin: Cellular respiration > oxidative phosphorylation > ATP synthase complex > assembly
